MapMan bin: Protein biosynthesis > ribosome biogenesis > large ribosomal subunit (LSU) > LSU proteome > component RPL8
Species: Brassica oleracea
Database: MapMan bin assignment (PLAZA 5.0)
Identifier: 17.1.2.1.7
Parent bin: Protein biosynthesis > ribosome biogenesis > large ribosomal subunit (LSU) > LSU proteome

Genes assigned to this bin (7):
- BolC9t54262H
- BolC3t20281H
- BolC1t00276H
- BolC7t46578H
- BolC7t40894H
- BolC3t18150H
- BolC7t45138H
